Organism: Elaeis guineensis
Source: MapMan bin assignment (PLAZA 5.0)

Genes assigned to this bin (5):
p5.00_sc00002_p0187, p5.00_sc00023_p0110, p5.00_sc00059_p0010, p5.00_sc00116_p0011, p5.00_sc09705_p0001

MapMan bin: Lipid metabolism > glycerolipid biosynthesis > phosphatidylglycerol > phosphatidylglycerophosphate phosphatase (PTPMT)
Identifier: 5.2.7.4
Parent bin: Lipid metabolism > glycerolipid biosynthesis > phosphatidylglycerol
